Path2Models BMID000000140588: Starch and sucrose metabolism
Organism: Frankia sp. (strain EAN1pec)
31 reactions and 63 genes.
The model assigns no subsystems; reactions are grouped by the KEGG pathway of their KEGG reaction, so a group may be only a fragment of its pathway. Arrows are two-way because the pipeline did not curate directions.

reaction | equation | compartment | EC | gene rule | PMID
alpha-D-Glucose 6-phosphate ketol-isomerase | beta-D-fructofuranose 6-phosphate(2-) <-> alpha-D-glucose 6-phosphate(2-) | intracellular | 5.3.1.9 | Franean1_7286 or MetaCyc_GHPI_7322_MONOMER | -
alpha-D-Glucose 1-phosphate 1,6-phosphomutase | alpha-D-glucose 6-phosphate(2-) <-> alpha-D-glucose 1-phosphate(2-) | intracellular | 5.4.2.10, 5.4.2.2, 5.4.2.5, 5.4.2.6, 5.4.2.8 | Franean1_5250 or MetaCyc_GHPI_5271_MONOMER or MetaCyc_GHPI_5950_MONOMER | -
UTP:alpha-D-glucose-1-phosphate uridylyltransferase | H(+) + diphosphate(3-) + UDP-D-glucose(2-) <-> H(+) + UTP (3-) + alpha-D-glucose 1-phosphate(2-) | intracellular | 2.7.7.9 | Franean1_0688 or MetaCyc_GHPI_697_MONOMER | -
CTP:alpha-D-glucose-1-phosphate cytidylyltransferase | H(+) + diphosphate(3-) + CDP-D-glucose(2-) <-> H(+) + CTP(3-) + alpha-D-glucose 1-phosphate(2-) | intracellular | 2.7.7.33 | Franean1_0800 or Franean1_6560 or MetaCyc_GHPI_6595_MONOMER | -
ATP:alpha-D-glucose-1-phosphate adenylyltransferase | H(+) + ATP + alpha-D-glucose 1-phosphate(2-) <-> diphosphate(3-) + ADP-D-glucose | intracellular | 2.7.7.27 | Franean1_2092 or MetaCyc_GHPI_2113_MONOMER | -
ADP-glucose:1,4-alpha-D-glucan 4-alpha-D-glucosyltransferase | linear maltodextrin + ADP <-> ADP-D-glucose + linear maltodextrin | intracellular | 2.4.1.21 | Franean1_2093 | -
1,4-alpha-D-Glucan:1,4-alpha-D-glucan 6-alpha-D-(1,4-alpha-D-glucano)-transferase | linear maltodextrin <-> starch | intracellular | 2.4.1.18 | Franean1_1049 or Franean1_2027 | -
1,4-alpha-D-Glucan glucanohydrolase | starch <-> starch + H2O | intracellular | 3.2.1.1 | Franean1_1051 | -
1,4-alpha-D-Glucan:orthophosphate alpha-D-glucosyltransferase | linear maltodextrin + alpha-D-glucose 1-phosphate(2-) <-> starch + phosphate | intracellular | 2.4.1.1 | Franean1_1069 | -
R09995 | alpha,alpha-trehalose <-> starch | intracellular | - | Franean1_1070 or Franean1_5164 or Franean1_5165 or Franean1_5166 | -
1,4-alpha-D-Glucan:1,4-alpha-D-glucan 4-alpha-D-glycosyltransferase | maltose <-> D-glucopyranose + linear maltodextrin | intracellular | 2.4.1.25 | Franean1_5309 or Franean1_5316 | -
alpha-maltose 1-phosphate:(1->4)-alpha-D-glucan 4-alpha-D-maltosyltransferase | linear maltodextrin + phosphate <-> alpha-maltose 1-phosphate + linear maltodextrin | intracellular | 2.4.99.16 | Franean1_1052 | -
ATP:alpha-maltose 1-phosphotransferase | H(+) + alpha-maltose 1-phosphate + ADP <-> maltose + ATP | intracellular | 2.7.1.175 | Franean1_1050 | -
maltose glucohydrolase | maltose + H2O <-> 2 alpha-D-glucose | intracellular | 3.2.1.20 | Franean1_5316 or Franean1_5309 | -
ATP:alpha-D-glucose 6-phosphotransferase | H(+) + alpha-D-glucose 6-phosphate(2-) + ADP <-> ATP + alpha-D-glucose | intracellular | 2.7.1.1, 2.7.1.2 | Franean1_1825 or Franean1_1252 | -
sucrose alpha-glucohydrolase | sucrose + H2O <-> beta-D-fructofuranose + alpha-D-glucose | intracellular | 3.2.1.20, 3.2.1.21, 3.2.1.22, 3.2.1.26, 3.2.1.48 | Franean1_5316 or Franean1_7035 or Franean1_7054 | -
D-Glucoside glucohydrolase | H2O + D-glucoside <-> a primary alcohol + alpha-D-glucose | intracellular | 3.2.1.21 | Franean1_0435 or Franean1_0456 or Franean1_3155 or Franean1_3192 or Franean1_3250 or Franean1_3254 or Franean1_4660 or Franean1_5462 | -
beta-D-glucuronoside glucuronosohydrolase | acceptor beta-D-glucuronoside + H2O <-> D-glucopyranuronate + a primary alcohol | intracellular | 3.2.1.31 | Franean1_3195 or Franean1_3255 | -
alpha-D-Glucose 6-phosphate phosphohydrolase | H2O + alpha-D-glucose 6-phosphate(2-) <-> phosphate + alpha-D-glucose | intracellular | 3.1.3.9 | Franean1_1252 or Franean1_1825 | -
ATP:D-fructose 6-phosphotransferase | H(+) + ADP + beta-D-fructofuranose 6-phosphate(2-) <-> beta-D-fructofuranose + ATP | intracellular | 2.7.1.1, 2.7.1.4 | Franean1_7023 or Franean1_7036 or MetaCyc_GHPI_7071_MONOMER | -
Sucrose 6-phosphate fructohydrolase | H2O + Sucrose 6-phosphate <-> beta-D-fructofuranose + alpha-D-glucose 6-phosphate(2-) | intracellular | 3.2.1.26, 3.2.1.- | Franean1_7035 or Franean1_7054 | -
UDPglucose:D-glucose-6-phosphate 1-alpha-D-glucosyltransferase | H(+) + UDP + alpha,alpha-trehalose 6-phosphate(2-) <-> alpha-D-glucose 6-phosphate(2-) + UDP-D-glucose(2-) | intracellular | 2.4.1.15 | Franean1_0178 or Franean1_4987 or MetaCyc_GHPI_181_MONOMER or MetaCyc_GHPI_5002_MONOMER | -
UDP-glucose:NAD+ 6-oxidoreductase | H2O + UDP-D-glucose(2-) + 2 NAD(+) <-> 3 H(+) + 2 NADH(2-) + UDP-alpha-D-glucuronate(3-) | intracellular | 1.1.1.22 | Franean1_5905 or Franean1_6546 or Franean1_6677 or Franean1_7280 or MetaCyc_GHPI_2185_MONOMER or MetaCyc_GHPI_5932_MONOMER or MetaCyc_GHPI_6581_MONOMER or MetaCyc_GHPI_6714_MONOMER or MetaCyc_GHPI_7316_MONOMER | -
UDP-glucose:glycogen 4-alpha-D-glucosyltransferase | UDP + Cellulose <-> UDP-D-glucose(2-) + Cellulose | intracellular | 2.4.1.12 | Franean1_3677 | -
1,4-beta-D-Glucan glucohydrolase | H2O + Cellulose <-> beta-D-glucose + Cellulose | intracellular | 3.2.1.21 | Franean1_0435 or Franean1_0456 or Franean1_3155 or Franean1_3192 or Franean1_3250 or Franean1_3254 or Franean1_4660 or Franean1_5462 | -
cellobiose glucohydrolase | H2O + cellobiose <-> 2 beta-D-glucose | intracellular | 3.2.1.21 | Franean1_0435 or Franean1_0456 or Franean1_3155 or Franean1_3192 or Franean1_3250 or Franean1_3254 or Franean1_4660 or Franean1_5462 | -
1,4-(1,3;1,4)-beta-D-Glucan 4-glucanohydrolase | H2O + Cellulose <-> cellobiose + Cellulose | intracellular | 3.2.1.4, 3.2.1.91 | Franean1_1657 or Franean1_7197 | -
Maltose alpha-D-glucosylmutase | alpha,alpha-trehalose <-> maltose | intracellular | 5.4.99.16, 5.4.99.6 | Franean1_1051 | -
ADP-glucose: D-glucose 1-alpha-D-glucosyltransferase | H(+) + alpha,alpha-trehalose + ADP <-> D-glucopyranose + ADP-D-glucose | intracellular | 2.4.1.245 | MetaCyc_GHPI_1065_MONOMER or MetaCyc_GHPI_4034_MONOMER | -
Trehalose-6-phosphate phosphohydrolase | H2O + alpha,alpha-trehalose 6-phosphate(2-) <-> alpha,alpha-trehalose + phosphate | intracellular | 3.1.3.12 | Franean1_0179 or MetaCyc_GHPI_5002_MONOMER | -
2,6-beta-D-Fructan fructanohydrolase | H2O + Levan <-> Levan | intracellular | 3.2.1.65 | Franean1_7034 or Franean1_7047 | -

Genes: Franean1_7286, MetaCyc_GHPI_7322_MONOMER, Franean1_5250, MetaCyc_GHPI_5271_MONOMER, MetaCyc_GHPI_5950_MONOMER, Franean1_1825, Franean1_1252, Franean1_3195, Franean1_3255, Franean1_0688, MetaCyc_GHPI_697_MONOMER, Franean1_5905, Franean1_6546, Franean1_6677, Franean1_7280, MetaCyc_GHPI_2185_MONOMER, MetaCyc_GHPI_5932_MONOMER, MetaCyc_GHPI_6581_MONOMER, MetaCyc_GHPI_6714_MONOMER, MetaCyc_GHPI_7316_MONOMER, Franean1_7023, Franean1_7036, MetaCyc_GHPI_7071_MONOMER, Franean1_0435, Franean1_0456, Franean1_3155, Franean1_3192, Franean1_3250, Franean1_3254, Franean1_4660, Franean1_5462, Franean1_7035, Franean1_7054, Franean1_5316, Franean1_1657, Franean1_7197, Franean1_3677, Franean1_0800, Franean1_6560, MetaCyc_GHPI_6595_MONOMER, Franean1_0178, Franean1_4987, MetaCyc_GHPI_181_MONOMER, MetaCyc_GHPI_5002_MONOMER, Franean1_2092, MetaCyc_GHPI_2113_MONOMER, Franean1_1049, Franean1_2027, Franean1_0179, Franean1_1051, Franean1_5309, Franean1_1069, Franean1_2093, Franean1_7034, Franean1_7047, Franean1_1050, Franean1_1052, Franean1_1070, Franean1_5164, Franean1_5165, Franean1_5166, MetaCyc_GHPI_1065_MONOMER, MetaCyc_GHPI_4034_MONOMER